lupulone and humulone biosynthesis in Penicillium oxalicum
Subsystem of Poxalicum (Penicillium-GEMs), a genome-scale metabolic model of Penicillium oxalicum. It holds 4 reactions and 1 gene.
The model file names no subsystems; reactions are grouped by the subsystem or pathway that their identifiers have in BiGG, VMH, KEGG or MetaCyc, so a group may be only a fragment of its pathway.

reaction | equation | compartment | EC | gene rule | PMID
RXN-7810: no name ENZRXN-12519 | dimethylallyl diphosphate + 4-prenylphlorisovalerophenone => diphosphate + diprenylphlorisovalerophenone | several | - | unknown gene | -
RXN-7807: no name ENZRXN-12517 | a reduced electron acceptor + oxygen (OXYGEN-MOLECULE_CCO-CYTOSOL) + diprenylphlorisovalerophenone => an oxidized electron acceptor + humulone + H2O | several | - | unknown gene | -
RXN-7811: no name ENZRXN-12518 | dimethylallyl diphosphate + phlorisovalerophenone => diphosphate + 4-prenylphlorisovalerophenone + H+ (PROTON_CCO-CYTOSOL) | several | - | unknown gene | -
2.3.1.156-RXN: no name ENZRXN-20643 | isovaleryl-CoA + 3 malonyl-CoA + 3 H+ (PROTON_CCO-CYTOSOL) => 3 CO2 + phlorisovalerophenone + 4 coenzyme A | several | - | 2098 | -